Organism: Schistosoma bovis. Proteins placed by automatic annotation (unreviewed entries).

Member: purine-nucleoside phosphorylase (EC 2.4.2.1). Genes: DC041_0005637 (A0A430QG28)
  guanosine + phosphate = alpha-D-ribose 1-phosphate + guanine [RHEA:13233]
  inosine + phosphate = alpha-D-ribose 1-phosphate + hypoxanthine [RHEA:27646]
  2'-deoxyguanosine + phosphate = 2-deoxy-alpha-D-ribose 1-phosphate + guanine [RHEA:27738]
  2'-deoxyinosine + phosphate = 2-deoxy-alpha-D-ribose 1-phosphate + hypoxanthine [RHEA:27750]
Member: purine-nucleoside phosphorylase (EC 2.4.2.1). Genes: DC041_0005632 (A0A430QG25), DC041_0005639 (A0A430QG33)
  guanosine + phosphate = alpha-D-ribose 1-phosphate + guanine [RHEA:13233]
  inosine + phosphate = alpha-D-ribose 1-phosphate + hypoxanthine [RHEA:27646]
  2'-deoxyinosine + phosphate = 2-deoxy-alpha-D-ribose 1-phosphate + hypoxanthine [RHEA:27750]
  2'-deoxyguanosine + phosphate = 2-deoxy-alpha-D-ribose 1-phosphate + guanine [RHEA:27738]
Member: purine-nucleoside phosphorylase (EC 2.4.2.1). Genes: DC041_0005631 (A0A430QG16)
  a purine D-ribonucleoside + phosphate = a purine nucleobase + alpha-D-ribose 1-phosphate [RHEA:19805]

Pathway: purine nucleoside salvage (purine metabolism) in Schistosoma bovis.
